Molybdopterin biosynthesis in Parasutterella muris

Class: Cofactor biosynthesis. Proteins placed by automatic annotation (unreviewed entries).

Member: molybdopterin synthase (EC 2.8.1.12). Genes: moaE (E5987_08760, A0A6L6YP77)
  2 [molybdopterin-synthase sulfur-carrier protein]-C-terminal-Gly-aminoethanethioate + cyclic pyranopterin phosphate + H2O = molybdopterin + 2 [molybdopterin-synthase sulfur-carrier protein]-C-terminal Gly-Gly + 2 H(+) [RHEA:26333]
Member: molybdopterin adenylyltransferase (EC 2.7.7.75). Genes: E5987_10555 (A0A6L6YIU8)
  molybdopterin + ATP + H(+) = adenylyl-molybdopterin + diphosphate [RHEA:31331]
Member: molybdopterin molybdotransferase (EC 2.10.1.1). Genes: E5987_08755 (A0A6L6YHZ5), E5987_10470 (A0A6L6YL90)
  adenylyl-molybdopterin + molybdate = Mo-molybdopterin + AMP + H(+) [RHEA:35047]
Member: GTP 3',8-cyclase (EC 4.1.99.22). Genes: moaA (E5987_02290, A0A6L6YEM7)
  GTP + AH2 + S-adenosyl-L-methionine = (8S)-3',8-cyclo-7,8-dihydroguanosine 5'-triphosphate + 5'-deoxyadenosine + L-methionine + A + H(+) [RHEA:49576]
Member: cyclic pyranopterin monophosphate synthase (EC 4.6.1.17). Genes: moaC (E5987_03780, A0A6L6YFF5)
  (8S)-3',8-cyclo-7,8-dihydroguanosine 5'-triphosphate = cyclic pyranopterin phosphate + diphosphate [RHEA:49580]
Other members. Genes: moaD (E5987_08470, A0A6L6YHL6)
